MapMan bin: Nucleotide metabolism > pyrimidines > phosphotransfers > uridylate kinase
Species: Medicago truncatula
Database: MapMan bin assignment (PLAZA 5.0)
Identifier: 6.2.3.1
Parent bin: Nucleotide metabolism > pyrimidines > phosphotransfers

Genes assigned to this bin (3):
- Medtr4g035850
- Medtr5g068940
- Medtr8g009520
